Beta-alanine biosynthesis in Drosophila guanche

Class: Amino-acid biosynthesis. Proteins placed by automatic annotation (unreviewed entries).

Member: dihydropyrimidine dehydrogenase (NADP(+)) (EC 1.3.1.2). Genes: DGUA_6G018797 (A0A3B0K2Q8)
  5,6-dihydrouracil + NADP(+) = uracil + NADPH + H(+) [RHEA:18093]
